L-phenylalanine biosynthesis in Streptomyces spongiae

Class: Amino-acid biosynthesis. Proteins placed by automatic annotation (unreviewed entries).

Sub-pathway: phenylpyruvate from prephenate
Step 1 of 1: prephenate dehydratase (EC 4.2.1.51). Genes: pheA (FNH08_46510, A0A5N8XZ00)
  prephenate + H(+) = 3-phenylpyruvate + CO2 + H2O [RHEA:21648]
